A KEGG organism pathway
Organism: Photorhabdus luminescens (Prokaryotes > Bacteria > Enterobacteria > Photorhabdus)
Genes are placed on KEGG's reference pathway by orthology. The organism may not use every step.

Reaction sequence 1:
Step 1: Acetyl-[acyl-carrier protein] + Malonyl-[acyl-carrier protein] => Acetoacetyl-[acp]. Acetyl-[acyl-carrier protein] + Malonyl-[acyl-carrier protein] <=> Acetoacetyl-[acp] + CO2 + Acyl-carrier protein (R04355, EC 2.3.1.179, 2.3.1.41). Catalysed by 3-oxoacyl-[acyl-carrier-protein] synthase I: CE143_16400; 3-oxoacyl-[acyl-carrier-protein] synthase II: CE143_10600, CE143_11330, fabF (CE143_14460), CE143_21830, CE143_23675.
Step 2: Acetoacetyl-[acp] <=> (3R)-3-Hydroxybutanoyl-[acyl-carrier protein]. (3R)-3-Hydroxybutanoyl-[acyl-carrier protein] + NADP+ <=> Acetoacetyl-[acp] + NADPH + H+ (R04533, EC 1.1.1.100). Catalysed by 3-oxoacyl-[acyl-carrier protein] reductase: CE143_10580, fabG (CE143_14470), CE143_23685, CE143_07935.
Step 3: (3R)-3-Hydroxybutanoyl-[acyl-carrier protein] <=> But-2-enoyl-[acyl-carrier protein]. (3R)-3-Hydroxybutanoyl-[acyl-carrier protein] <=> But-2-enoyl-[acyl-carrier protein] + H2O (R04428, EC 4.2.1.59). Catalysed by 3-hydroxyacyl-[acyl-carrier protein] dehydratase / trans-2-decenoyl-[acyl-carrier protein] isomerase: CE143_08975; 3-hydroxyacyl-[acyl-carrier-protein] dehydratase: CE143_10595, fabZ (CE143_03835).
Step 4: But-2-enoyl-[acyl-carrier protein] <=> Butyryl-[acp]. Butyryl-[acp] + NAD+ <=> But-2-enoyl-[acyl-carrier protein] + NADH + H+ (R04429, EC 1.3.1.9). Catalysed by enoyl-[acyl-carrier protein] reductase I: CE143_13160. Alternatively: Butyryl-[acp] + NADP+ <=> But-2-enoyl-[acyl-carrier protein] + NADPH + H+ (R04430, EC 1.3.1.10). Catalysed by enoyl-[acyl-carrier protein] reductase I: CE143_13160.
Step 5: Butyryl-[acp] + Malonyl-[acyl-carrier protein] => 3-Oxohexanoyl-[acp]. Butyryl-[acp] + Malonyl-[acyl-carrier protein] <=> 3-Oxohexanoyl-[acp] + CO2 + Acyl-carrier protein (R04952, EC 2.3.1.179, 2.3.1.41). Catalysed by 3-oxoacyl-[acyl-carrier-protein] synthase I: CE143_16400; 3-oxoacyl-[acyl-carrier-protein] synthase II: CE143_10600, CE143_11330, fabF, CE143_21830, CE143_23675.
Step 6: 3-Oxohexanoyl-[acp] <=> (3R)-3-Hydroxyhexanoyl-[acyl-carrier protein]. (3R)-3-Hydroxyhexanoyl-[acyl-carrier protein] + NADP+ <=> 3-Oxohexanoyl-[acp] + NADPH + H+ (R04953, EC 1.1.1.100). Catalysed by 3-oxoacyl-[acyl-carrier protein] reductase: CE143_10580, fabG, CE143_23685, CE143_07935.
Step 7: (3R)-3-Hydroxyhexanoyl-[acyl-carrier protein] <=> trans-Hex-2-enoyl-[acp]. (3R)-3-Hydroxyhexanoyl-[acyl-carrier protein] <=> trans-Hex-2-enoyl-[acp] + H2O (R04954, EC 4.2.1.59). Catalysed by 3-hydroxyacyl-[acyl-carrier protein] dehydratase / trans-2-decenoyl-[acyl-carrier protein] isomerase: CE143_08975; 3-hydroxyacyl-[acyl-carrier-protein] dehydratase: CE143_10595, fabZ.
Step 8: trans-Hex-2-enoyl-[acp] <=> Hexanoyl-[acp]. Hexanoyl-[acp] + NAD+ <=> trans-Hex-2-enoyl-[acp] + NADH + H+ (R04955, EC 1.3.1.9). Catalysed by enoyl-[acyl-carrier protein] reductase I: CE143_13160. Alternatively: Hexanoyl-[acp] + NADP+ <=> trans-Hex-2-enoyl-[acp] + NADPH + H+ (R04956, EC 1.3.1.10). Catalysed by enoyl-[acyl-carrier protein] reductase I: CE143_13160.
Step 9: Hexanoyl-[acp] + Malonyl-[acyl-carrier protein] => 3-Oxooctanoyl-[acp]. Hexanoyl-[acp] + Malonyl-[acyl-carrier protein] <=> 3-Oxooctanoyl-[acp] + CO2 + Acyl-carrier protein (R04957, EC 2.3.1.179, 2.3.1.41). Catalysed by 3-oxoacyl-[acyl-carrier-protein] synthase I: CE143_16400; 3-oxoacyl-[acyl-carrier-protein] synthase II: CE143_10600, CE143_11330, fabF, CE143_21830, CE143_23675.
Step 10: 3-Oxooctanoyl-[acp] <=> (3R)-3-Hydroxyoctanoyl-[acyl-carrier protein]. (3R)-3-Hydroxyoctanoyl-[acyl-carrier protein] + NADP+ <=> 3-Oxooctanoyl-[acp] + NADPH + H+ (R04536, EC 1.1.1.100). Catalysed by 3-oxoacyl-[acyl-carrier protein] reductase: CE143_10580, fabG, CE143_23685, CE143_07935.
Step 11: (3R)-3-Hydroxyoctanoyl-[acyl-carrier protein] <=> trans-Oct-2-enoyl-[acp]. (3R)-3-Hydroxyoctanoyl-[acyl-carrier protein] <=> trans-Oct-2-enoyl-[acp] + H2O (R04537, EC 4.2.1.59). Catalysed by 3-hydroxyacyl-[acyl-carrier protein] dehydratase / trans-2-decenoyl-[acyl-carrier protein] isomerase: CE143_08975; 3-hydroxyacyl-[acyl-carrier-protein] dehydratase: CE143_10595, fabZ.
Step 12: trans-Oct-2-enoyl-[acp] <=> Octanoyl-[acp]. Octanoyl-[acp] + NAD+ <=> trans-Oct-2-enoyl-[acp] + NADH + H+ (R04958, EC 1.3.1.9). Catalysed by enoyl-[acyl-carrier protein] reductase I: CE143_13160. Alternatively: Octanoyl-[acp] + NADP+ <=> trans-Oct-2-enoyl-[acp] + NADPH + H+ (R04959, EC 1.3.1.10). Catalysed by enoyl-[acyl-carrier protein] reductase I: CE143_13160.
Step 13: Octanoyl-[acp] + Malonyl-[acyl-carrier protein] => 3-Oxodecanoyl-[acp]. Octanoyl-[acp] + Malonyl-[acyl-carrier protein] <=> 3-Oxodecanoyl-[acp] + CO2 + Acyl-carrier protein (R04960, EC 2.3.1.179, 2.3.1.41). Catalysed by 3-oxoacyl-[acyl-carrier-protein] synthase I: CE143_16400; 3-oxoacyl-[acyl-carrier-protein] synthase II: CE143_10600, CE143_11330, fabF, CE143_21830, CE143_23675.
Step 14: 3-Oxodecanoyl-[acp] <=> (3R)-3-Hydroxydecanoyl-[acyl-carrier protein]. (3R)-3-Hydroxydecanoyl-[acyl-carrier protein] + NADP+ <=> 3-Oxodecanoyl-[acp] + NADPH (R04534, EC 1.1.1.100). Catalysed by 3-oxoacyl-[acyl-carrier protein] reductase: CE143_10580, fabG, CE143_23685, CE143_07935.
Step 15: (3R)-3-Hydroxydecanoyl-[acyl-carrier protein] <=> trans-Dec-2-enoyl-[acp]. (3R)-3-Hydroxydecanoyl-[acyl-carrier protein] <=> trans-Dec-2-enoyl-[acp] + H2O (R04535, EC 4.2.1.59). Catalysed by 3-hydroxyacyl-[acyl-carrier protein] dehydratase / trans-2-decenoyl-[acyl-carrier protein] isomerase: CE143_08975; 3-hydroxyacyl-[acyl-carrier-protein] dehydratase: CE143_10595, fabZ.
Step 16: trans-Dec-2-enoyl-[acp] <=> Decanoyl-[acp]. Decanoyl-[acp] + NAD+ <=> trans-Dec-2-enoyl-[acp] + NADH + H+ (R04961, EC 1.3.1.9). Catalysed by enoyl-[acyl-carrier protein] reductase I: CE143_13160. Alternatively: Decanoyl-[acp] + NADP+ <=> trans-Dec-2-enoyl-[acp] + NADPH + H+ (R04962, EC 1.3.1.10). Catalysed by enoyl-[acyl-carrier protein] reductase I: CE143_13160.
Step 17: Decanoyl-[acp] + Malonyl-[acyl-carrier protein] => 3-Oxododecanoyl-[acp]. Decanoyl-[acp] + Malonyl-[acyl-carrier protein] <=> 3-Oxododecanoyl-[acp] + CO2 + Acyl-carrier protein (R04963, EC 2.3.1.179, 2.3.1.41). Catalysed by 3-oxoacyl-[acyl-carrier-protein] synthase I: CE143_16400; 3-oxoacyl-[acyl-carrier-protein] synthase II: CE143_10600, CE143_11330, fabF, CE143_21830, CE143_23675.
Step 18: 3-Oxododecanoyl-[acp] <=> (3R)-3-Hydroxydodecanoyl-[acyl-carrier protein]. (3R)-3-Hydroxydodecanoyl-[acyl-carrier protein] + NADP+ <=> 3-Oxododecanoyl-[acp] + NADPH + H+ (R04964, EC 1.1.1.100). Catalysed by 3-oxoacyl-[acyl-carrier protein] reductase: CE143_10580, fabG, CE143_23685, CE143_07935.
Step 19: (3R)-3-Hydroxydodecanoyl-[acyl-carrier protein] <=> trans-Dodec-2-enoyl-[acp]. (3R)-3-Hydroxydodecanoyl-[acyl-carrier protein] <=> trans-Dodec-2-enoyl-[acp] + H2O (R04965, EC 4.2.1.59). Catalysed by 3-hydroxyacyl-[acyl-carrier protein] dehydratase / trans-2-decenoyl-[acyl-carrier protein] isomerase: CE143_08975; 3-hydroxyacyl-[acyl-carrier-protein] dehydratase: CE143_10595, fabZ.
Step 20: trans-Dodec-2-enoyl-[acp] <=> Dodecanoyl-[acyl-carrier protein]. Dodecanoyl-[acyl-carrier protein] + NAD+ <=> trans-Dodec-2-enoyl-[acp] + NADH + H+ (R04724, EC 1.3.1.9). Catalysed by enoyl-[acyl-carrier protein] reductase I: CE143_13160. Alternatively: Dodecanoyl-[acyl-carrier protein] + NADP+ <=> trans-Dodec-2-enoyl-[acp] + NADPH + H+ (R04725, EC 1.3.1.10). Catalysed by enoyl-[acyl-carrier protein] reductase I: CE143_13160.
Step 21: Dodecanoyl-[acyl-carrier protein] + Malonyl-[acyl-carrier protein] => 3-Oxotetradecanoyl-[acp]. Dodecanoyl-[acyl-carrier protein] + Malonyl-[acyl-carrier protein] <=> 3-Oxotetradecanoyl-[acp] + CO2 + Acyl-carrier protein (R04726, EC 2.3.1.179, 2.3.1.41). Catalysed by 3-oxoacyl-[acyl-carrier-protein] synthase I: CE143_16400; 3-oxoacyl-[acyl-carrier-protein] synthase II: CE143_10600, CE143_11330, fabF, CE143_21830, CE143_23675.
Step 22: 3-Oxotetradecanoyl-[acp] <=> (3R)-3-Hydroxytetradecanoyl-[acyl-carrier protein]. (3R)-3-Hydroxytetradecanoyl-[acyl-carrier protein] + NADP+ <=> 3-Oxotetradecanoyl-[acp] + NADPH + H+ (R04566, EC 1.1.1.100). Catalysed by 3-oxoacyl-[acyl-carrier protein] reductase: CE143_10580, fabG, CE143_23685, CE143_07935.
Step 23: (3R)-3-Hydroxytetradecanoyl-[acyl-carrier protein] <=> trans-Tetradec-2-enoyl-[acp]. (3R)-3-Hydroxytetradecanoyl-[acyl-carrier protein] <=> trans-Tetradec-2-enoyl-[acp] + H2O (R04568, EC 4.2.1.59). Catalysed by 3-hydroxyacyl-[acyl-carrier protein] dehydratase / trans-2-decenoyl-[acyl-carrier protein] isomerase: CE143_08975; 3-hydroxyacyl-[acyl-carrier-protein] dehydratase: CE143_10595, fabZ.
Step 24: trans-Tetradec-2-enoyl-[acp] <=> Tetradecanoyl-[acp]. Tetradecanoyl-[acp] + NAD+ <=> trans-Tetradec-2-enoyl-[acp] + NADH + H+ (R04966, EC 1.3.1.9). Catalysed by enoyl-[acyl-carrier protein] reductase I: CE143_13160. Alternatively: Tetradecanoyl-[acp] + NADP+ <=> trans-Tetradec-2-enoyl-[acp] + NADPH + H+ (R04967, EC 1.3.1.10). Catalysed by enoyl-[acyl-carrier protein] reductase I: CE143_13160.
Step 25: Tetradecanoyl-[acp] + Malonyl-[acyl-carrier protein] => 3-Oxohexadecanoyl-[acp]. Tetradecanoyl-[acp] + Malonyl-[acyl-carrier protein] <=> 3-Oxohexadecanoyl-[acp] + CO2 + Acyl-carrier protein (R04968, EC 2.3.1.179, 2.3.1.41). Catalysed by 3-oxoacyl-[acyl-carrier-protein] synthase I: CE143_16400; 3-oxoacyl-[acyl-carrier-protein] synthase II: CE143_10600, CE143_11330, fabF, CE143_21830, CE143_23675.
Step 26: 3-Oxohexadecanoyl-[acp] <=> (3R)-3-Hydroxypalmitoyl-[acyl-carrier protein]. (3R)-3-Hydroxypalmitoyl-[acyl-carrier protein] + NADP+ <=> 3-Oxohexadecanoyl-[acp] + NADPH + H+ (R04543, EC 1.1.1.100). Catalysed by 3-oxoacyl-[acyl-carrier protein] reductase: CE143_10580, fabG, CE143_23685, CE143_07935.
Step 27: (3R)-3-Hydroxypalmitoyl-[acyl-carrier protein] <=> trans-Hexadec-2-enoyl-[acp]. (3R)-3-Hydroxypalmitoyl-[acyl-carrier protein] <=> trans-Hexadec-2-enoyl-[acp] + H2O (R04544, EC 4.2.1.59). Catalysed by 3-hydroxyacyl-[acyl-carrier protein] dehydratase / trans-2-decenoyl-[acyl-carrier protein] isomerase: CE143_08975; 3-hydroxyacyl-[acyl-carrier-protein] dehydratase: CE143_10595, fabZ.
Step 28: trans-Hexadec-2-enoyl-[acp] <=> Hexadecanoyl-[acp]. Hexadecanoyl-[acp] + NAD+ <=> trans-Hexadec-2-enoyl-[acp] + NADH + H+ (R04969, EC 1.3.1.9). Catalysed by enoyl-[acyl-carrier protein] reductase I: CE143_13160. Alternatively: Hexadecanoyl-[acp] + NADP+ <=> trans-Hexadec-2-enoyl-[acp] + NADPH + H+ (R04970, EC 1.3.1.10). Catalysed by enoyl-[acyl-carrier protein] reductase I: CE143_13160.

Reaction sequence 2 (genes listed for only part of it):
Step 1: Acetyl-CoA <=> Malonyl-CoA. ATP + Acetyl-CoA + HCO3- <=> ADP + Orthophosphate + Malonyl-CoA (R00742, EC 6.4.1.2). Catalysed by acetyl-CoA carboxylase, biotin carboxylase subunit: accC (CE143_20765); acetyl-CoA carboxylase carboxyl transferase subunit alpha: accA (CE143_16585), accA (CE143_03860); acetyl-CoA carboxylase carboxyl transferase subunit beta: accD (CE143_16335); acetyl-CoA carboxylase biotin carboxyl carrier protein: accB (CE143_20760); acetyl-CoA/propionyl-CoA/long-chain acyl-CoA carboxylase, biotin carboxylase, biotin carboxyl carrier protein: CE143_02790.
Step 2: Malonyl-CoA => Malonyl-[acyl-carrier protein]. Malonyl-CoA + Acyl-carrier protein <=> CoA + Malonyl-[acyl-carrier protein] (R01626, EC 2.3.1.39). Catalysed by [acyl-carrier-protein] S-malonyltransferase: fabD (CE143_14475).
Step 3: From the substrate of step 1: Acetyl-CoA => Acetyl-[acyl-carrier protein]. Reaction R01624. No gene is listed for this step.
Step 4: Acetyl-[acyl-carrier protein] + Malonyl-[acyl-carrier protein] => Acetoacetyl-[acp]. Reaction R04355 (CE143_16400, CE143_10600, CE143_11330, fabF, CE143_21830, CE143_23675), as in step 1 of reaction sequence 1.
- Alternative to steps 3-4: Acetyl-CoA + Malonyl-[acyl-carrier protein] => Acetoacetyl-[acp]. Acetyl-CoA + Malonyl-[acyl-carrier protein] <=> Acetoacetyl-[acp] + CoA + CO2 (R10707, EC 2.3.1.180). Catalysed by 3-oxoacyl-[acyl-carrier-protein] synthase III: CE143_11170, CE143_14480.

Further reactions:
- Hexadecanoic acid => Palmitoyl-CoA. ATP + Hexadecanoic acid + CoA <=> AMP + Palmitoyl-CoA + Diphosphate (R01280, EC 6.2.1.3). Catalysed by long-chain-fatty-acid---CoA ligase: CE143_10990, CE143_18530.
- Acyl-[acyl-carrier protein] + Malonyl-[acyl-carrier protein] => 3-Oxoacyl-[acyl-carrier protein]. Acyl-[acyl-carrier protein] + Malonyl-[acyl-carrier protein] <=> 3-Oxoacyl-[acyl-carrier protein] + CO2 + Acyl-carrier protein (R02768, EC 2.3.1.179, 2.3.1.41). Catalysed by 3-oxoacyl-[acyl-carrier-protein] synthase I: CE143_16400; 3-oxoacyl-[acyl-carrier-protein] synthase II: CE143_10600, CE143_11330, fabF, CE143_21830, CE143_23675.
- 3-Oxoacyl-[acyl-carrier protein] <=> (3R)-3-Hydroxyacyl-[acyl-carrier protein]. (3R)-3-Hydroxyacyl-[acyl-carrier protein] + NADP+ <=> 3-Oxoacyl-[acyl-carrier protein] + NADPH + H+ (R02767, EC 1.1.1.100). Catalysed by 3-oxoacyl-[acyl-carrier protein] reductase: CE143_10580, fabG, CE143_23685, CE143_07935.
- (3R)-3-Hydroxyacyl-[acyl-carrier protein] <=> trans-2,3-Dehydroacyl-[acyl-carrier protein]. (3R)-3-Hydroxyacyl-[acyl-carrier protein] <=> trans-2,3-Dehydroacyl-[acyl-carrier protein] + H2O (R10208, EC 4.2.1.59). Catalysed by 3-hydroxyacyl-[acyl-carrier protein] dehydratase / trans-2-decenoyl-[acyl-carrier protein] isomerase: CE143_08975; 3-hydroxyacyl-[acyl-carrier-protein] dehydratase: CE143_10595, fabZ.
- trans-2,3-Dehydroacyl-[acyl-carrier protein] <=> Acyl-[acyl-carrier protein]. Acyl-[acyl-carrier protein] + NAD+ <=> trans-2,3-Dehydroacyl-[acyl-carrier protein] + NADH + H+ (R01403, EC 1.3.1.9). Catalysed by enoyl-[acyl-carrier protein] reductase I: CE143_13160.
- trans-2,3-Dehydroacyl-[acyl-carrier protein] <=> Acyl-[acyl-carrier protein]. Acyl-[acyl-carrier protein] + NADP+ <=> trans-2,3-Dehydroacyl-[acyl-carrier protein] + NADPH + H+ (R01404, EC 1.3.1.10). Catalysed by enoyl-[acyl-carrier protein] reductase I: CE143_13160.
- Hexadecanoyl-[acp] + Malonyl-[acyl-carrier protein] => 3-Oxostearoyl-[acp]. Hexadecanoyl-[acp] + Malonyl-[acyl-carrier protein] <=> 3-Oxostearoyl-[acp] + Acyl-carrier protein + CO2 (R07762, EC 2.3.1.179, 2.3.1.41). Catalysed by 3-oxoacyl-[acyl-carrier-protein] synthase I: CE143_16400; 3-oxoacyl-[acyl-carrier-protein] synthase II: CE143_10600, CE143_11330, fabF, CE143_21830, CE143_23675.
- 3-Oxostearoyl-[acp] <=> (3R)-3-Hydroxyoctadecanoyl-[acyl-carrier protein]. 3-Oxostearoyl-[acp] + NADPH + H+ <=> (3R)-3-Hydroxyoctadecanoyl-[acyl-carrier protein] + NADP+ (R07763, EC 1.1.1.100). Catalysed by 3-oxoacyl-[acyl-carrier protein] reductase: CE143_10580, fabG, CE143_23685, CE143_07935.
- (3R)-3-Hydroxyoctadecanoyl-[acyl-carrier protein] <=> (2E)-Octadecenoyl-[acp]. (3R)-3-Hydroxyoctadecanoyl-[acyl-carrier protein] <=> (2E)-Octadecenoyl-[acp] + H2O (R07764, EC 2.3.1.-, 4.2.1.-). Catalysed by 3-hydroxyacyl-[acyl-carrier-protein] dehydratase: CE143_10595, fabZ.
- (2E)-Octadecenoyl-[acp] <=> Octadecanoyl-[acyl-carrier protein]. (2E)-Octadecenoyl-[acp] + NADH + H+ <=> Octadecanoyl-[acyl-carrier protein] + NAD+ (R07765, EC 1.3.1.9). Catalysed by enoyl-[acyl-carrier protein] reductase I: CE143_13160.
- trans-Dec-2-enoyl-[acp] <=> cis-Dec-3-enoyl-[acp] (R07639, EC 5.3.3.14). Catalysed by 3-hydroxyacyl-[acyl-carrier protein] dehydratase / trans-2-decenoyl-[acyl-carrier protein] isomerase: CE143_08975.
- Long-chain fatty acid => Long-chain acyl-CoA. ATP + Long-chain fatty acid + CoA <=> AMP + Diphosphate + Long-chain acyl-CoA (R00390, EC 6.2.1.3). Catalysed by long-chain-fatty-acid---CoA ligase: CE143_10990, CE143_18530.

Other genes on the map:
- CE143_10585: acyl carrier protein [K02078]
- acpP (CE143_11175): acyl carrier protein [K02078]
- CE143_11340: acyl carrier protein [K02078]
- CE143_14465: acyl carrier protein [K02078]
- CE143_23670: hypothetical protein [K02078]

Name of this pathway: Fatty acid biosynthesis - Photorhabdus luminescens
KEGG pathway plui00061
Class: Metabolism > Lipid metabolism

Modules complete in this genome:
- beta-Oxidation, acyl-CoA synthesis (M00086)
- Fatty acid biosynthesis, initiation (M00082)
- Fatty acid biosynthesis, elongation (M00083)
